Phytohormone action > ethylene > perception and signal transduction > receptor protein (ETR/ERS)
Tripterygium wilfordii, MapMan bin assignment (PLAZA 5.0)

Identifier: 11.5.2.1
Parent bin: Phytohormone action > ethylene > perception and signal transduction

Genes assigned to this bin (9):
- TWI09G1446
- TWI14G0514
- TWI15G0860
- TWI38G0669
- TWI53G0662
- TWI53G0808
- TWI56G0600
- TWI59G0732
- TWI73G0355
